A KEGG organism pathway
Organism: Chlamydia pneumoniae TW-183 (Prokaryotes > Bacteria > Chlamydiota > Chlamydia)
Genes are placed on KEGG's reference pathway by orthology. The organism may not use every step.

Reaction sequence 1 (genes listed for only part of it)
1) UDP-N-acetyl-alpha-D-glucosamine => UDP-3-O-(3-hydroxytetradecanoyl)-N-acetylglucosamine. (3R)-3-Hydroxytetradecanoyl-[acyl-carrier protein] + UDP-N-acetyl-alpha-D-glucosamine <=> Acyl-carrier protein + UDP-3-O-(3-hydroxytetradecanoyl)-N-acetylglucosamine (R04567, EC 2.3.1.129). Catalysed by UDP-N-acetylglucosamine acyltransferase: CpB0676.
2) UDP-3-O-(3-hydroxytetradecanoyl)-N-acetylglucosamine => UDP-3-O-(3-hydroxytetradecanoyl)-D-glucosamine. UDP-3-O-(3-hydroxytetradecanoyl)-N-acetylglucosamine + H2O <=> UDP-3-O-(3-hydroxytetradecanoyl)-D-glucosamine + Acetate (R04587, EC 3.5.1.108). Catalysed by UDP-3-O-[3-hydroxymyristoyl] N-acetylglucosamine deacetylase: CpB0678.
3) UDP-3-O-(3-hydroxytetradecanoyl)-D-glucosamine => UDP-2,3-bis(3-hydroxytetradecanoyl)glucosamine. UDP-3-O-(3-hydroxytetradecanoyl)-D-glucosamine + (3R)-3-Hydroxytetradecanoyl-[acyl-carrier protein] <=> UDP-2,3-bis(3-hydroxytetradecanoyl)glucosamine + Acyl-carrier protein (R04550, EC 2.3.1.191). Catalysed by UDP-3-O-[3-hydroxymyristoyl] glucosamine N-acyltransferase: CpB0311.
4) UDP-2,3-bis(3-hydroxytetradecanoyl)glucosamine => Lipid X. Reaction R04549. No gene is listed for this step.
5) UDP-2,3-bis(3-hydroxytetradecanoyl)glucosamine + Lipid X => Lipid A disaccharide. UDP-2,3-bis(3-hydroxytetradecanoyl)glucosamine + Lipid X <=> UDP + Lipid A disaccharide (R04606, EC 2.4.1.182). Catalysed by lipid-A-disaccharide synthase: CpB1002.
6) Lipid A disaccharide => 2,3,2'3'-Tetrakis(3-hydroxytetradecanoyl)-D-glucosaminyl-1,6-beta-D-glucosamine 1,4'-bisphosphate. ATP + Lipid A disaccharide <=> ADP + 2,3,2'3'-Tetrakis(3-hydroxytetradecanoyl)-D-glucosaminyl-1,6-beta-D-glucosamine 1,4'-bisphosphate (R04657, EC 2.7.1.130). Catalysed by tetraacyldisaccharide 4'-kinase: ycaH (CpB0550).
7) 2,3,2'3'-Tetrakis(3-hydroxytetradecanoyl)-D-glucosaminyl-1,6-beta-D-glucosamine 1,4'-bisphosphate => 3-Deoxy-D-manno-octulosonyl-lipid IV(A). 2,3,2'3'-Tetrakis(3-hydroxytetradecanoyl)-D-glucosaminyl-1,6-beta-D-glucosamine 1,4'-bisphosphate + CMP-3-deoxy-D-manno-octulosonate <=> 3-Deoxy-D-manno-octulosonyl-lipid IV(A) + CMP (R04658, EC 2.4.99.12). Catalysed by 3-deoxy-D-manno-octulosonic-acid transferase: CpB0155.
8) 3-Deoxy-D-manno-octulosonyl-lipid IV(A) => KDO2-lipid IVA. 3-Deoxy-D-manno-octulosonyl-lipid IV(A) + CMP-3-deoxy-D-manno-octulosonate <=> KDO2-lipid IVA + CMP (R05074, EC 2.4.99.13). Catalysed by 3-deoxy-D-manno-octulosonic-acid transferase: CpB0155.
9) KDO2-lipid IVA => Lauroyl-KDO2-lipid IV(A). Dodecanoyl-[acyl-carrier protein] + KDO2-lipid IVA <=> Lauroyl-KDO2-lipid IV(A) + Acyl-carrier protein (R05146, EC 2.3.1.241). Catalysed by Kdo2-lipid IVA lauroyltransferase/acyltransferase: CpB0098.
10) Lauroyl-KDO2-lipid IV(A) => KDO2-lipid A. Reaction R05075. No gene is listed for this step.

Further reactions
D-Arabinose 5-phosphate => 3-Deoxy-D-manno-octulosonate 8-phosphate. 3-Deoxy-D-manno-octulosonate 8-phosphate + Orthophosphate <=> Phosphoenolpyruvate + D-Arabinose 5-phosphate + H2O (R03254, EC 2.5.1.55). Catalysed by 2-dehydro-3-deoxyphosphooctonate aldolase (KDO 8-P synthase): CpB0749.
3-Deoxy-D-manno-octulosonate => CMP-3-deoxy-D-manno-octulosonate. CTP + 3-Deoxy-D-manno-octulosonate <=> Diphosphate + CMP-3-deoxy-D-manno-octulosonate (R03351, EC 2.7.7.38). Catalysed by 3-deoxy-manno-octulosonate cytidylyltransferase (CMP-KDO synthetase): CpB0241.
Octadecanoyl-[acyl-carrier protein] + H. pylori KDO2-lipid IVA <=> Stearoyl-KDO2-lipid IVA + Acyl-carrier protein (R12193, EC 2.3.1.-). Catalysed by Kdo2-lipid IVA lauroyltransferase/acyltransferase: CpB0098.
D-Arabinose 5-phosphate <=> D-Ribulose 5-phosphate (R01530, EC 5.3.1.13). Catalysed by arabinose-5-phosphate isomerase: kpsF (CpB0547).
3-Deoxy-D-manno-octulosonyl-lipid IV(A) + CMP-3-deoxy-D-manno-octulosonate <=> Di[3-deoxy-D-manno-octulosonyl]-lipid IV(A) + CMP (R06285, EC 2.4.99.13). Catalysed by 3-deoxy-D-manno-octulosonic-acid transferase: CpB0155.

This pathway is Lipopolysaccharide biosynthesis - Chlamydia pneumoniae TW-183.
KEGG pathway cpt00540
Class: Metabolism > Glycan biosynthesis and metabolism
